Lysine biosynthesis - Shewanella woodyi
KEGG pathway swd00300
Organism: Shewanella woodyi (Prokaryotes > Bacteria > other Gammaproteobacteria > Shewanella)
Genes are placed on KEGG's reference pathway by orthology. The organism may not use every step.
Class: Metabolism > Amino acid metabolism

## Lysine biosynthesis, succinyl-DAP pathway, aspartate => lysine (module M00016, complete in this genome)
(1) L-Aspartate => 4-Phospho-L-aspartate. ATP + L-Aspartate <=> ADP + 4-Phospho-L-aspartate (R00480, EC 2.7.2.4). Catalysed by aspartate kinase: Swoo_3764; bifunctional aspartokinase / homoserine dehydrogenase 1: Swoo_1270; bifunctional aspartokinase / homoserine dehydrogenase 2: Swoo_0623.
(2) 4-Phospho-L-aspartate => L-Aspartate 4-semialdehyde. L-Aspartate 4-semialdehyde + Orthophosphate + NADP+ <=> 4-Phospho-L-aspartate + NADPH + H+ (R02291, EC 1.2.1.11). Catalysed by aspartate-semialdehyde dehydrogenase: Swoo_2986.
(3) L-Aspartate 4-semialdehyde => (2S,4S)-4-Hydroxy-2,3,4,5-tetrahydrodipicolinate. L-Aspartate 4-semialdehyde + Pyruvate <=> (2S,4S)-4-Hydroxy-2,3,4,5-tetrahydrodipicolinate + H2O (R10147, EC 4.3.3.7). Catalysed by 4-hydroxy-tetrahydrodipicolinate synthase: Swoo_2177.
(4) (2S,4S)-4-Hydroxy-2,3,4,5-tetrahydrodipicolinate => 2,3,4,5-Tetrahydrodipicolinate. 2,3,4,5-Tetrahydrodipicolinate + NAD+ + H2O <=> (2S,4S)-4-Hydroxy-2,3,4,5-tetrahydrodipicolinate + NADH + H+ (R04198, EC 1.17.1.8). Catalysed by 4-hydroxy-tetrahydrodipicolinate reductase: Swoo_3579. Alternatively: 2,3,4,5-Tetrahydrodipicolinate + NADP+ + H2O <=> (2S,4S)-4-Hydroxy-2,3,4,5-tetrahydrodipicolinate + NADPH + H+ (R04199, EC 1.17.1.8). Catalysed by 4-hydroxy-tetrahydrodipicolinate reductase: Swoo_3579.
(5) 2,3,4,5-Tetrahydrodipicolinate => N-Succinyl-2-L-amino-6-oxoheptanedioate. Succinyl-CoA + 2,3,4,5-Tetrahydrodipicolinate + H2O <=> CoA + N-Succinyl-2-L-amino-6-oxoheptanedioate (R04365, EC 2.3.1.117). Catalysed by 2,3,4,5-tetrahydropyridine-2,6-dicarboxylate N-succinyltransferase: Swoo_3284.
(6) N-Succinyl-2-L-amino-6-oxoheptanedioate <=> N-Succinyl-LL-2,6-diaminoheptanedioate. N-Succinyl-LL-2,6-diaminoheptanedioate + 2-Oxoglutarate <=> N-Succinyl-2-L-amino-6-oxoheptanedioate + L-Glutamate (R04475, EC 2.6.1.17). Catalysed by acetylornithine/N-succinyldiaminopimelate aminotransferase: Swoo_0655.
(7) N-Succinyl-LL-2,6-diaminoheptanedioate => LL-2,6-Diaminoheptanedioate. N-Succinyl-LL-2,6-diaminoheptanedioate + H2O <=> Succinate + LL-2,6-Diaminoheptanedioate (R02734, EC 3.5.1.18). Catalysed by succinyl-diaminopimelate desuccinylase: Swoo_2188.
(8) LL-2,6-Diaminoheptanedioate <=> meso-2,6-Diaminoheptanedioate (R02735, EC 5.1.1.7). Catalysed by diaminopimelate epimerase: Swoo_0487.
(9) meso-2,6-Diaminoheptanedioate => L-Lysine. meso-2,6-Diaminoheptanedioate <=> L-Lysine + CO2 (R00451, EC 4.1.1.20). Catalysed by diaminopimelate decarboxylase: Swoo_0486.

## Further reactions
- meso-2,6-Diaminoheptanedioate => UDP-N-acetylmuramoyl-L-alanyl-gamma-D-glutamyl-meso-2,6-diaminopimelate. ATP + UDP-N-acetylmuramoyl-L-alanyl-D-glutamate + meso-2,6-Diaminoheptanedioate <=> ADP + Orthophosphate + UDP-N-acetylmuramoyl-L-alanyl-gamma-D-glutamyl-meso-2,6-diaminopimelate (R02788, EC 6.3.2.13). Catalysed by UDP-N-acetylmuramoyl-L-alanyl-D-glutamate--2,6-diaminopimelate ligase: Swoo_4538.
- UDP-N-acetylmuramoyl-L-alanyl-gamma-D-glutamyl-meso-2,6-diaminopimelate => UDP-N-acetylmuramoyl-L-alanyl-D-glutamyl-6-carboxy-L-lysyl-D-alanyl-D-alanine. ATP + UDP-N-acetylmuramoyl-L-alanyl-gamma-D-glutamyl-meso-2,6-diaminopimelate + D-Alanyl-D-alanine <=> ADP + Orthophosphate + UDP-N-acetylmuramoyl-L-alanyl-D-glutamyl-6-carboxy-L-lysyl-D-alanyl-D-alanine (R04617, EC 6.3.2.10). Catalysed by UDP-N-acetylmuramoyl-tripeptide--D-alanyl-D-alanine ligase: Swoo_4537.
- L-Homoserine <=> L-Aspartate 4-semialdehyde. L-Homoserine + NAD+ <=> L-Aspartate 4-semialdehyde + NADH + H+ (R01773, EC 1.1.1.3). Catalysed by bifunctional aspartokinase / homoserine dehydrogenase 1: Swoo_1270; bifunctional aspartokinase / homoserine dehydrogenase 2: Swoo_0623.
- L-Homoserine <=> L-Aspartate 4-semialdehyde. L-Homoserine + NADP+ <=> L-Aspartate 4-semialdehyde + NADPH + H+ (R01775, EC 1.1.1.3). Catalysed by bifunctional aspartokinase / homoserine dehydrogenase 1: Swoo_1270; bifunctional aspartokinase / homoserine dehydrogenase 2: Swoo_0623.

## Compounds on the reference map, across all species
Acetyl-CoA; 2-Oxoglutarate; L-Lysine; L-Aspartate; L-Homoserine; 2-Oxoadipate; L-Aspartate 4-semialdehyde; N6-(L-1,3-Dicarboxypropyl)-L-lysine; LL-2,6-Diaminoheptanedioate; meso-2,6-Diaminoheptanedioate; L-2-Aminoadipate; (R)-2-Hydroxybutane-1,2,4-tricarboxylate; 4-Phospho-L-aspartate; L-2-Amino-6-oxoheptanedioate; 2,3,4,5-Tetrahydrodipicolinate; (Z)-But-1-ene-1,2,4-tricarboxylate; L-2-Aminoadipate 6-semialdehyde; N6-Acetyl-LL-2,6-diaminoheptanedioate; N-Succinyl-LL-2,6-diaminoheptanedioate; N-Succinyl-2-L-amino-6-oxoheptanedioate; UDP-N-acetylmuramoyl-L-alanyl-gamma-D-glutamyl-meso-2,6-diaminopimelate; UDP-N-acetylmuramoyl-L-alanyl-D-glutamyl-6-carboxy-L-lysyl-D-alanyl-D-alanine; alpha-Aminoadipoyl-S-acyl enzyme; N-Acetyl-L-2-amino-6-oxopimelate; L-2-Aminoadipate adenylate; Homoisocitrate; L-Pyrrolysine; LysW-gamma-L-alpha-aminoadipate; LysW-gamma-L-alpha-aminoadipyl 6-phosphate; LysW-gamma-L-alpha-aminoadipate 6-semialdehyde; LysW-gamma-L-lysine; (2S,4S)-4-Hydroxy-2,3,4,5-tetrahydrodipicolinate; (2R,3R)-3-Methylornithine; (2R,3R)-3-Methylornithinyl-N6-lysine; (2R,3R)-3-Methylglutamyl-5-semialdehyde-N6-lysine

## Modules complete in this genome
- Lysine biosynthesis, succinyl-DAP pathway, aspartate => lysine (M00016)

## Related pathways
- Glycolysis / Gluconeogenesis; Citrate cycle (TCA cycle); Alanine, aspartate and glutamate metabolism; Glycine, serine and threonine metabolism; Lysine degradation; Peptidoglycan biosynthesis; Pyruvate metabolism
